glysoja_029321 targets
Glycine soja, PlantRegMap

Method: promoter scan with the factor's binding motif, no further support

Genes with the motif in their promoter (416):
glysoja_000054, glysoja_000259, glysoja_000275, glysoja_000443, glysoja_000784, glysoja_000793, glysoja_001011, glysoja_001135, glysoja_001147, glysoja_001183, glysoja_001328, glysoja_001465, glysoja_001709, glysoja_001776, glysoja_001996, glysoja_002074, glysoja_002201, glysoja_002316, glysoja_002445, glysoja_002467, glysoja_002647, glysoja_002692, glysoja_002811, glysoja_003034, glysoja_003095,
glysoja_003140, glysoja_003218, glysoja_003294, glysoja_003403, glysoja_003441, glysoja_003503, glysoja_003659, glysoja_003663, glysoja_003847, glysoja_004065, glysoja_004097, glysoja_004132, glysoja_004368, glysoja_004370, glysoja_004486, glysoja_004500, glysoja_004561, glysoja_004611, glysoja_004612, glysoja_004955, glysoja_005055, glysoja_005215, glysoja_005221, glysoja_005269, glysoja_005293,
glysoja_005314, glysoja_005457, glysoja_005585, glysoja_005943, glysoja_006415, glysoja_006720, glysoja_006928, glysoja_006979, glysoja_007171, glysoja_007326, glysoja_007401, glysoja_007482, glysoja_007670, glysoja_007990, glysoja_008069, glysoja_008071, glysoja_008097, glysoja_008370, glysoja_008772, glysoja_008812, glysoja_008884, glysoja_008898, glysoja_008997, glysoja_009047, glysoja_009082,
glysoja_009422, glysoja_009455, glysoja_009530, glysoja_009559, glysoja_009560, glysoja_009795, glysoja_009852, glysoja_009936, glysoja_009954, glysoja_010129, glysoja_010220, glysoja_010355, glysoja_010379, glysoja_010470, glysoja_010536, glysoja_010722, glysoja_010873, glysoja_010900, glysoja_011058, glysoja_011133, glysoja_011168, glysoja_011194, glysoja_011256, glysoja_011327, glysoja_011356,
glysoja_011503, glysoja_011540, glysoja_011720, glysoja_011793, glysoja_012025, glysoja_012043, glysoja_012199, glysoja_012379, glysoja_012471, glysoja_012768, glysoja_012797, glysoja_012825, glysoja_012990, glysoja_012993, glysoja_013056, glysoja_013087, glysoja_013092, glysoja_013143, glysoja_013155, glysoja_013225, glysoja_013301, glysoja_013327, glysoja_013694, glysoja_013722, glysoja_013742,
glysoja_013762, glysoja_013775, glysoja_013835, glysoja_013898, glysoja_013965, glysoja_013991, glysoja_014128, glysoja_014143, glysoja_014162, glysoja_014245, glysoja_014266, glysoja_014835, glysoja_014837, glysoja_014867, glysoja_015013, glysoja_015174, glysoja_015670, glysoja_015718, glysoja_015799, glysoja_015906, glysoja_016047, glysoja_016137, glysoja_016258, glysoja_016285, glysoja_016309,
glysoja_016312, glysoja_016667, glysoja_017681, glysoja_017722, glysoja_017760, glysoja_017789, glysoja_017819, glysoja_018517, glysoja_018788, glysoja_018911, glysoja_019092, glysoja_019151, glysoja_019193, glysoja_019265, glysoja_019478, glysoja_019575, glysoja_020083, glysoja_020232, glysoja_020358, glysoja_020381, glysoja_020638, glysoja_020852, glysoja_020921, glysoja_021089, glysoja_021256,
glysoja_021446, glysoja_021529, glysoja_021592, glysoja_021879, glysoja_021919, glysoja_022112, glysoja_022262, glysoja_022294, glysoja_022355, glysoja_022688, glysoja_022689, glysoja_022710, glysoja_022731, glysoja_022814, glysoja_022851, glysoja_022955, glysoja_023110, glysoja_023232, glysoja_023310, glysoja_023374, glysoja_023426, glysoja_023578, glysoja_023832, glysoja_023981, glysoja_024285,
glysoja_024331, glysoja_024550, glysoja_024622, glysoja_024944, glysoja_024984, glysoja_025023, glysoja_025079, glysoja_025123, glysoja_025300, glysoja_025301, glysoja_025326, glysoja_025351, glysoja_025455, glysoja_025590, glysoja_025711, glysoja_025832, glysoja_025913, glysoja_025967, glysoja_025968, glysoja_026244, glysoja_026406, glysoja_026407, glysoja_026412, glysoja_026596, glysoja_026635,
glysoja_027019, glysoja_027165, glysoja_027195, glysoja_027204, glysoja_027304, glysoja_027445, glysoja_027453, glysoja_027497, glysoja_027592, glysoja_027686, glysoja_027718, glysoja_028029, glysoja_028218, glysoja_028355, glysoja_028623, glysoja_028646, glysoja_028902, glysoja_028930, glysoja_028974, glysoja_029061, glysoja_029254, glysoja_029317, glysoja_029576, glysoja_029604, glysoja_029611,
glysoja_029667, glysoja_029870, glysoja_030017, glysoja_030133, glysoja_030163, glysoja_030431, glysoja_030440, glysoja_030502, glysoja_030505, glysoja_030698, glysoja_030747, glysoja_031092, glysoja_031252, glysoja_031414, glysoja_031442, glysoja_031732, glysoja_031756, glysoja_031818, glysoja_031864, glysoja_032048, glysoja_032284, glysoja_032582, glysoja_032792, glysoja_032822, glysoja_033004,
glysoja_033130, glysoja_033448, glysoja_033468, glysoja_033498, glysoja_033529, glysoja_033889, glysoja_033923, glysoja_033968, glysoja_034193, glysoja_034680, glysoja_034905, glysoja_034917, glysoja_034962, glysoja_035077, glysoja_035117, glysoja_035212, glysoja_035354, glysoja_035572, glysoja_035603, glysoja_035707, glysoja_035959, glysoja_035981, glysoja_036255, glysoja_036647, glysoja_036846,
glysoja_036949, glysoja_037039, glysoja_037258, glysoja_037332, glysoja_037347, glysoja_037527, glysoja_037648, glysoja_037675, glysoja_037711, glysoja_037815, glysoja_037972, glysoja_038274, glysoja_038819, glysoja_038827, glysoja_038854, glysoja_038884, glysoja_039142, glysoja_039150, glysoja_039191, glysoja_039413, glysoja_039585, glysoja_039642, glysoja_039713, glysoja_039714, glysoja_039990,
glysoja_040041, glysoja_040198, glysoja_040370, glysoja_040565, glysoja_040567, glysoja_040635, glysoja_040642, glysoja_040682, glysoja_040703, glysoja_040790, glysoja_040853, glysoja_040882, glysoja_041065, glysoja_041318, glysoja_041450, glysoja_041718, glysoja_041889, glysoja_041954, glysoja_042047, glysoja_042059, glysoja_042169, glysoja_042229, glysoja_042310, glysoja_042317, glysoja_042489,
glysoja_042556, glysoja_042610, glysoja_042629, glysoja_042751, glysoja_043014, glysoja_043414, glysoja_043493, glysoja_043560, glysoja_043635, glysoja_043704, glysoja_043737, glysoja_043953, glysoja_043973, glysoja_044134, glysoja_044205, glysoja_044476, glysoja_044709, glysoja_044730, glysoja_044744, glysoja_044869, glysoja_045031, glysoja_045054, glysoja_045362, glysoja_045574, glysoja_045708,
glysoja_045730, glysoja_046062, glysoja_046197, glysoja_046378, glysoja_046380, glysoja_046407, glysoja_046463, glysoja_046623, glysoja_046727, glysoja_046863, glysoja_047242, glysoja_047542, glysoja_047549, glysoja_047589, glysoja_047757, glysoja_047882, glysoja_047885, glysoja_048074, glysoja_048141, glysoja_048374, glysoja_048418, glysoja_048484, glysoja_048781, glysoja_048800, glysoja_048835,
glysoja_048863, glysoja_048864, glysoja_048887, glysoja_048896, glysoja_049011, glysoja_049134, glysoja_049164, glysoja_049199, glysoja_049210, glysoja_049538, glysoja_049870, glysoja_049942, glysoja_050077, glysoja_050141, glysoja_050252, glysoja_050261
